Plant reproduction > gametogenesis > E3 ubiquitin protein ligase (RHF)
Manihot esculenta, MapMan bin assignment (MapMan store resource 540)

Identifier: 28.2.1
Parent bin: Plant reproduction > gametogenesis

Genes assigned to this bin (5):
LOC110602454, LOC110621172, LOC110612230, LOC110623155, LOC110626260
